Ligand: nectin1b
Organism: Danio rerio
Protein name: Nectin 1b

Receptors in cell-cell communication lists:
cadm3: listed by CellChatDB, ConnectomeDB2025; NECTIN signalling; cell-cell contact; inferred from the human pair; PMID 23027581, 15741237
nectin3b: listed by CellChatDB, ConnectomeDB2025; NECTIN signalling; cell-cell contact; KEGG: mmu04514; inferred from the human pair; PMID 11544254, 12011057
nectin4b: listed by CellChatDB, ConnectomeDB2025; NECTIN signalling; cell-cell contact; inferred from the human pair; PMID 23027581, 11544254, 12011057
si:ch1073-15f19.2: listed by CellChatDB, ConnectomeDB2025; NECTIN signalling; cell-cell contact; inferred from the human pair; PMID 23027581, 17971293, 30759143
fgfr1a (Fibroblast growth factor receptor 1-A): listed by ConnectomeDB2025; inferred from the human pair; PMID 22955284
nectin1b (Nectin 1b): listed by ConnectomeDB2025; inferred from the human pair; PMID 12011057
nectin4a: listed by CellChatDB; NECTIN signalling; cell-cell contact; PMID 23027581